Organism: Aeoliella mucimassa. Proteins placed by automatic annotation (unreviewed entries).

Sub-pathway: L-threonine from L-aspartate
Step 1 of 5: aspartate kinase (EC 2.7.2.4). Genes: lysC (Pan181_40610, A0A518ASY4)
  L-aspartate + ATP = 4-phospho-L-aspartate + ADP [RHEA:23776]
Step 2 of 5: aspartate-semialdehyde dehydrogenase (EC 1.2.1.11). Genes: asd (Pan181_20390, A0A518AM94)
  L-aspartate 4-semialdehyde + phosphate + NADP(+) = 4-phospho-L-aspartate + NADPH + H(+) [RHEA:24284]
Step 3 of 5: homoserine dehydrogenase (EC 1.1.1.3). Genes: hom (Pan181_40510, A0A518ASX6)
  L-homoserine + NADP(+) = L-aspartate 4-semialdehyde + NADPH + H(+) [RHEA:15761]

Pathway: L-threonine biosynthesis (amino-acid biosynthesis) in Aeoliella mucimassa.
